L-threonine biosynthesis in Heliorestis acidaminivorans

Class: Amino-acid biosynthesis. Proteins placed by automatic annotation (unreviewed entries).

Sub-pathway: L-threonine from L-aspartate
Step 1 of 5: aspartate kinase (EC 2.7.2.4). Genes: F9B85_02785 (A0A6I0F716), dapG (F9B85_01210, A0A6I0F9X1)
  L-aspartate + ATP = 4-phospho-L-aspartate + ADP [RHEA:23776]
Step 2 of 5: aspartate-semialdehyde dehydrogenase (EC 1.2.1.11). Genes: asd (F9B85_01215, A0A6I0EX03)
  L-aspartate 4-semialdehyde + phosphate + NADP(+) = 4-phospho-L-aspartate + NADPH + H(+) [RHEA:24284]
Step 3 of 5: homoserine dehydrogenase (EC 1.1.1.3). Genes: F9B85_02800 (A0A6I0F4D5)
  L-homoserine + NADP(+) = L-aspartate 4-semialdehyde + NADPH + H(+) [RHEA:15761]
Step 4 of 5: homoserine kinase (EC 2.7.1.39). Genes: thrB (F9B85_02790, A0A6I0FAV9)
  L-homoserine + ATP = O-phospho-L-homoserine + ADP + H(+) [RHEA:13985]
Step 5 of 5: threonine synthase (EC 4.2.3.1). Genes: F9B85_02795 (A0A6I0EXT8)
  O-phospho-L-homoserine + H2O = L-threonine + phosphate [RHEA:10840]
